acyl carrier protein metabolism

Organism: Populus trichocarpa
Source: PoplarCyc Gramene table (computationally predicted pathway/genome database)

Reactions in order:
1. all holo-acyl carrier proteins + H2O => 4'-phosphopantetheine + all apo-acyl carrier proteins + H+ (EC 3.1.4.14; 3.1.4.14-RXN)
   no enzyme is linked to this step in the database
   follows step 2
2. all apo-acyl carrier proteins + coenzyme A => adenosine 3',5'-bisphosphate + all holo-acyl carrier proteins + H+ (EC 2.7.8.7; HOLO-ACP-SYNTH-RXN)
   enzyme: holo-[acyl-carrier-protein] synthase, encoded by GDPS-50667, GDPS-49671

Genes (2): GDPS-50667, GDPS-49671

Identifier: PWY-6012
Synonyms: [acp] metabolism; ACP metabolism
Pathway class: Protein Modification
Evidence in the reference record: experimental

Summary (from the reference record of this pathway):
All polyketide synthases, fatty-acid synthases and non-ribosomal peptide synthases require post-translational modification of their constituent acyl-carrier-protein (ACP) domains to become catalytically active. The inactive apo-proteins are converted into their active holo-forms by transfer of the 4'-phosphopantetheine moiety of coenzyme A to the side chain hydroxy group of a conserved serine residue in each ACP domain. The human 4'-phosphopantetheinyl transferase enzyme can activate both the ACP domain of the human cytosolic multifunctional fatty acid synthase and that associated with human mitochondria as well as peptidyl-carrier and acyl-carrier proteins from prokaryotes [PMID 12815048]. In yeast, on the other hand, three different enzymes catalyze the activation of different ACP proteins. Removal of the 4-phosphopantetheinyl moiety from holo-ACP is carried out by EC 3.1.4.14, acyl carrier protein phosphodiesterase. The enzyme from E. coli has been characterized, and found not to be essential for growth. Its physiological role of is unknown [PMID 16107329].
